MapMan bin: RNA processing > pre-mRNA splicing > U6-associated LSm accessory ribonucleoprotein complex > component LSm4
Species: Triticum turgidum
Database: MapMan bin assignment (PLAZA 5.0)
Identifier: 16.2.3.4
Parent bin: RNA processing > pre-mRNA splicing > U6-associated LSm accessory ribonucleoprotein complex

Genes assigned to this bin (1):
- LSM4
